Protein translocation > nucleus > nucleocytoplasmic transport
Eragrostis curvula, MapMan bin assignment (PLAZA 5.0)

Identifier: 23.5.1
Parent bin: Protein translocation > nucleus
Child terms with annotated genes: Protein translocation > nucleus > nucleocytoplasmic transport > nuclear pore complex (NPC) (55); Protein translocation > nucleus > nucleocytoplasmic transport > cargo receptor activities (38); Protein translocation > nucleus > nucleocytoplasmic transport > GTPase (Ran) (4); Protein translocation > nucleus > nucleocytoplasmic transport > Ran-activating protein (Ran-GAP) (2); Protein translocation > nucleus > nucleocytoplasmic transport > Ran-activation accessory protein (RanBP1) (2); Protein translocation > nucleus > nucleocytoplasmic transport > RanGDP-specific nuclear import factor (NTF2) (2)

Protein translocation > nucleus > nucleocytoplasmic transport > nuclear pore complex (NPC) (55):
EJB05_32462, EJB05_36763, EJB05_07749, EJB05_30375, EJB05_18376, EJB05_51243, EJB05_41046, EJB05_36775, EJB05_20215, EJB05_19522, EJB05_17938, EJB05_43295, EJB05_51876, EJB05_09474, EJB05_17006, EJB05_26325, EJB05_35731, EJB05_10491, EJB05_07869, EJB05_19979, EJB05_53796, EJB05_52809, EJB05_01760, EJB05_32453, EJB05_07475,
EJB05_04147, EJB05_04308, EJB05_00122, EJB05_55710, EJB05_08653, EJB05_04635, EJB05_55912, EJB05_51946, EJB05_07484, EJB05_13061, EJB05_51989, EJB05_57630, EJB05_22840, EJB05_51960, EJB05_41076, EJB05_06619, EJB05_44087, EJB05_39376, EJB05_17797, EJB05_03482, EJB05_25294, EJB05_29697, EJB05_02101, EJB05_57776, EJB05_44126,
EJB05_35713, EJB05_26300, EJB05_22850, EJB05_17939, EJB05_24749

Protein translocation > nucleus > nucleocytoplasmic transport > cargo receptor activities (38):
EJB05_33570, EJB05_00969, EJB05_32796, EJB05_31399, EJB05_37099, EJB05_30590, EJB05_35035, EJB05_22004, EJB05_36648, EJB05_32105, EJB05_45254, EJB05_11622, EJB05_56932, EJB05_30614, EJB05_25656, EJB05_30613, EJB05_43190, EJB05_10390, EJB05_22006, EJB05_53345, EJB05_21705, EJB05_40304, EJB05_09282, EJB05_52282, EJB05_40079,
EJB05_11314, EJB05_30493, EJB05_25796, EJB05_07260, EJB05_10480, EJB05_52404, EJB05_11284, EJB05_46631, EJB05_03682, EJB05_30515, EJB05_05002, EJB05_25722, EJB05_27153

Protein translocation > nucleus > nucleocytoplasmic transport > GTPase (Ran) (4):
EJB05_16406 EJB05_41452 EJB05_36448 EJB05_17682

Protein translocation > nucleus > nucleocytoplasmic transport > Ran-activating protein (Ran-GAP) (2):
EJB05_42969, EJB05_35488

Protein translocation > nucleus > nucleocytoplasmic transport > Ran-activation accessory protein (RanBP1) (2):
EJB05_07006, EJB05_35044

Protein translocation > nucleus > nucleocytoplasmic transport > RanGDP-specific nuclear import factor (NTF2) (2):
EJB05_16714, EJB05_48065
